4-aminobutanoate degradation in Scheffersomyces stipitis CBS 6054

Class: Amino-acid degradation. Proteins placed by automatic annotation (unreviewed entries).

Member: succinate-semialdehyde dehydrogenase (NAD(+)) (EC 1.2.1.24); succinate-semialdehyde dehydrogenase [NAD(P)(+)] (EC 1.2.1.16); succinate-semialdehyde dehydrogenase (NADP(+)) (EC 1.2.1.79). Genes: UGA2 (PICST_40468, A3LPT8), UGA22 (PICST_57266, A3LRD1)
  succinate semialdehyde + NAD(+) + H2O = succinate + NADH + 2 H(+) [RHEA:13217]
  succinate semialdehyde + NADP(+) + H2O = succinate + NADPH + 2 H(+) [RHEA:13213]
